Organism: Pseudoduganella lurida. Proteins placed by automatic annotation (unreviewed entries).

Sub-pathway: FMN from riboflavin (ATP route)
Step 1 of 1: riboflavin kinase (EC 2.7.1.26); FAD synthase (EC 2.7.7.2). Genes: IP91_03314 (A0A562R804)
  riboflavin + ATP = FMN + ADP + H(+) [RHEA:14357]
  FMN + ATP + H(+) = FAD + diphosphate [RHEA:17237]

Pathway: FMN biosynthesis (cofactor biosynthesis) in Pseudoduganella lurida.
